Putative Transporters in Bacillus vireti DSM 15602
Subsystem of EMBL GEMs Bacillus vireti DSM 15602, a genome-scale metabolic model of Bacillus vireti DSM 15602. It holds 5 reactions and 3 genes.
The model file names no subsystems; reactions are grouped by the subsystem or pathway that their identifiers have in BiGG, VMH, KEGG or MetaCyc, so a group may be only a fragment of its pathway.

reaction | equation | compartment | EC | gene rule | PMID
GALCTt2r: D-galactarte transport via proton symport, reversible | D-Galactarate [extracellular space] + H+ [extracellular space] <-> D-Galactarate [cytosol] + H+ [cytosol] | several | - | WP_082195688.1 | -
GLCRt2r: D-glucarate transport via proton symport, reversible | D-Glucarate [extracellular space] + H+ [extracellular space] <-> D-Glucarate [cytosol] + H+ [cytosol] | several | - | WP_082195688.1 | -
HCINNMt2r: 3-hydroxycinnamic acid transport via proton symport, reversible | 3-hydroxycinnamic acid [extracellular space] + H+ [extracellular space] <-> 3-hydroxycinnamic acid [cytosol] + H+ [cytosol] | several | - | WP_024027233.1 | -
HPPPNt2r: 3-(3-hydroxyphenyl)propionate transport via proton symport, reversible | 3-(3-hydroxy-phenyl)propionate [extracellular space] + H+ [extracellular space] <-> 3-(3-hydroxy-phenyl)propionate [cytosol] + H+ [cytosol] | several | - | WP_024027233.1 | -
PPPNt2r: 3-phenylpropionate transport via proton symport, reversible | H+ [extracellular space] + Phenylpropanoate [extracellular space] <-> H+ [cytosol] + Phenylpropanoate [cytosol] | several | - | WP_024027549.1 | -